Aromatic amino acid biosynthesis in Mycoavidus cysteinexigens B1EB

Genome GCF_003966915.1 (Betaproteobacteria); 17 of 23 orthologous groups present.

- AroG1, 3-deoxy-D-arabino-heptulosonate 7-phosphate (DAHP) synthase (COG0722; EC 2.5.1.54): MCB1EB_RS00530 (WP_045363749.1, 358 aa)
  D-erythrose 4-phosphate + phosphoenolpyruvate + H2O = 7-phospho-2-dehydro-3-deoxy-D-arabino-heptonate + phosphate
- AroB, 3-dehydroquinate synthetase (COG0337; EC 4.2.3.4): MCB1EB_RS01445 (WP_045363413.1, 368 aa)
  7-phospho-2-dehydro-3-deoxy-D-arabino-heptonate = 3-dehydroquinate + phosphate
- AroQ, 3-dehydroquinate dehydratase (COG0757; EC 4.2.1.10): MCB1EB_RS09720 (WP_045364762.1, 148 aa)
  3-dehydroquinate = 3-dehydroshikimate + H2O
- AroE, Shikimate 5-dehydrogenase (COG0169; EC 1.1.1.25): MCB1EB_RS09620 (WP_045364806.1, 285 aa)
  shikimate + NADP(+) = 3-dehydroshikimate + NADPH + H(+)
- AroK, Shikimate kinase (COG0703; EC 2.7.1.71): MCB1EB_RS01440 (WP_045363416.1, 177 aa)
  shikimate + ATP = 3-phosphoshikimate + ADP + H(+)
- AroA, 5-enolpyruvylshikimate-3-phosphate synthase (COG0128; EC 2.5.1.19): MCB1EB_RS09015 (WP_045365019.1, 437 aa)
  3-phosphoshikimate + phosphoenolpyruvate = 5-O-(1-carboxyvinyl)-3-phosphoshikimate + phosphate
- AroC, Chorismate synthase (COG0082; EC 4.2.3.5): MCB1EB_RS06005 (WP_045362124.1, 363 aa)
  5-O-(1-carboxyvinyl)-3-phosphoshikimate = chorismate + phosphate
- PheA, Chorismate mutase (COG1605; EC 5.4.99.5): MCB1EB_RS09025 (WP_045365013.1, 359 aa)
  chorismate = prephenate
- PheA2, Prephenate dehydratase (COG0077; EC 4.2.1.51): MCB1EB_RS09025 (WP_045365013.1, 359 aa)
  prephenate + H(+) = 3-phenylpyruvate + CO2 + H2O
- TyrA, Prephenate dehydrogenase (COG0287; EC 1.3.1.12): MCB1EB_RS09020 (WP_045365016.1, 320 aa)
  prephenate + NAD(+) = 3-(4-hydroxyphenyl)pyruvate + CO2 + NADH
- TrpE, Anthranilate/para-aminobenzoate synthases component I (COG0147): MCB1EB_RS00590 (WP_045363718.1, 632 aa), MCB1EB_RS01795 (WP_045363315.1, 497 aa)
- PabA, Anthranilate/para-aminobenzoate synthase component II (glutamine amidotransferase) (COG0512): MCB1EB_RS01790 (WP_045363317.1, 191 aa)
- TrpD, Anthranilate phosphoribosyltransferase glycosyltransferase domain (COG0547; EC 2.4.2.18): MCB1EB_RS01785 (WP_045363322.1, 343 aa)
  N-(5-phospho-beta-D-ribosyl)anthranilate + diphosphate = 5-phospho-alpha-D-ribose 1-diphosphate + anthranilate
- TrpF, Phosphoribosylanthranilate isomerase (COG0135; EC 5.3.1.24): MCB1EB_RS09525 (WP_045364839.1, 229 aa)
  N-(5-phospho-beta-D-ribosyl)anthranilate = 1-(2-carboxyphenylamino)-1-deoxy-D-ribulose 5-phosphate
- TrpC, Indole-3-glycerol phosphate synthase (COG0134; EC 4.1.1.48): MCB1EB_RS01780 (WP_045363324.1, 262 aa)
  1-(2-carboxyphenylamino)-1-deoxy-D-ribulose 5-phosphate + H(+) = (1S,2R)-1-C-(indol-3-yl)glycerol 3-phosphate + CO2 + H2O
- TrpA, Tryptophan synthase alpha chain (COG0159; EC 4.2.1.20): MCB1EB_RS09515 (WP_045364845.1, 271 aa)
  (1S,2R)-1-C-(indol-3-yl)glycerol 3-phosphate + L-serine = D-glyceraldehyde 3-phosphate + L-tryptophan + H2O
- TrpB, Tryptophan synthase beta chain (COG0133; EC 4.2.1.20): MCB1EB_RS09520 (WP_045364842.1, 397 aa)
  (1S,2R)-1-C-(indol-3-yl)glycerol 3-phosphate + L-serine = D-glyceraldehyde 3-phosphate + L-tryptophan + H2O
Not found in this genome: AroGA (COG2876), AroG2 (COG3200), AroD (COG0710), AroK2 (COG1685), AroH (COG4401), TrpB2 (COG1350)
